Protein homeostasis > ubiquitin-proteasome system > ubiquitin-fold protein conjugation > ubiquitin conjugation (ubiquitylation) > ubiquitin-ligase E3 activities > RING-domain E3 ligase activities > E3 ubiquitin ligase (DA2)
Oryza sativa Japonica Group, MapMan bin assignment (MapMan store resource 541)

Identifier: 19.2.2.1.4.3.6
Parent bin: Protein homeostasis > ubiquitin-proteasome system > ubiquitin-fold protein conjugation > ubiquitin conjugation (ubiquitylation) > ubiquitin-ligase E3 activities > RING-domain E3 ligase activities

Genes assigned to this bin (3):
- LOC107276853 (E3 ubiquitin-protein ligase GW2)
- LOC4328856 (E3 ubiquitin-protein ligase GW2)
- LOC4340173 (E3 ubiquitin-protein ligase GW2)
